GDP-L-fucose biosynthesis via de novo pathway in Bradyrhizobium uaiense

Class: Nucleotide-sugar biosynthesis. Proteins placed by automatic annotation (unreviewed entries).

Sub-pathway: GDP-L-fucose from GDP-alpha-D-mannose
Step 2 of 2: GDP-L-fucose synthase (EC 1.1.1.271). Genes: fcl (FNJ47_19085, A0A6P1BHZ0)
  GDP-beta-L-fucose + NADP(+) = GDP-4-dehydro-alpha-D-rhamnose + NADPH + H(+) [RHEA:18885]
